Dimethylallyl diphosphate biosynthesis in Cedecea neteri

Class: Isoprenoid biosynthesis. Proteins placed by automatic annotation (unreviewed entries).

Sub-pathway: dimethylallyl diphosphate from (2E)-4-hydroxy-3-methylbutenyl diphosphate
Step 1 of 1: 4-hydroxy-3-methylbut-2-enyl diphosphate reductase (EC 1.17.7.4). Genes: ispH (JT31_09045, A0A089Q2M0)
  dimethylallyl diphosphate + 2 oxidized [2Fe-2S]-[ferredoxin] + H2O = (2E)-4-hydroxy-3-methylbut-2-enyl diphosphate + 2 reduced [2Fe-2S]-[ferredoxin] + 2 H(+) [RHEA:24825]
  isopentenyl diphosphate + 2 oxidized [2Fe-2S]-[ferredoxin] + H2O = (2E)-4-hydroxy-3-methylbut-2-enyl diphosphate + 2 reduced [2Fe-2S]-[ferredoxin] + 2 H(+) [RHEA:24488]
